Protein sumoylation in Pan troglodytes

Class: Protein modification. Proteins placed by automatic annotation (unreviewed entries).

Other members. Genes: G2HFQ7, G2HG96, PIAS4 (G2HI14), PIAS3 (H2PZU2), PIAS1 (H2Q9P3), PIAS2 (H2QEH6), UBA2 (H2QG08), NSMCE2 (H2QWP9)
